A KEGG organism pathway
Organism: Chloracidobacterium thermophilum (Prokaryotes > Bacteria > Acidobacteriota > Chloracidobacterium)
The steps and any description are KEGG's general ones. This genome's genes are matched to them by orthology.

Genes
* Cabther_A0546: exonuclease, DNA polymerase III, epsilon subunit family [K02342; EC 2.7.7.7]
* Cabther_A0936: DNA-directed DNA polymerase III (polc) [K02337; EC 2.7.7.7]
* Cabther_A2161: DNA polymerase III, alpha subunit [K02337; EC 2.7.7.7]
* Cabther_A0666: DNA polymerase III, subunits gamma and tau [K02343; EC 2.7.7.7]
* Cabther_A0751: DNA polymerase III, delta' subunit [K02341; EC 2.7.7.7]
* Cabther_A1288: DNA polymerase III, delta subunit [K02340; EC 2.7.7.7]
* Cabther_A0093: DNA polymerase III, beta subunit [K02338; EC 2.7.7.7]
* Cabther_B0090: primary replicative DNA helicase [K02314; EC 5.6.2.3]
* Cabther_A0200: DNA primase, catalytic core [K02316; EC 2.7.7.101]
* Cabther_A1262: single stranded DNA-binding protein (ssb) [K03111]
* Cabther_A0768: Ribonuclease HI [K03469; EC 3.1.26.4]
* Cabther_A1670: RNase HII [K03470; EC 3.1.26.4]
* Cabther_B0058: DNA ligase, NAD-dependent [K01972; EC 6.5.1.2]

This pathway is DNA replication - Chloracidobacterium thermophilum.
KEGG pathway ctm03030
Class: Genetic Information Processing > Replication and repair
